Organism: Acinetobacter calcoaceticus. Proteins placed by automatic annotation (unreviewed entries).

Member: enoyl-[acyl-carrier-protein] reductase (NADH) (EC 1.3.1.9). Genes: EC844_1224 (A0A4R1XMY3)
  a 2,3-saturated acyl-[ACP] + NAD(+) = a (2E)-enoyl-[ACP] + NADH + H(+) [RHEA:10240]
Member: 3-oxoacyl-[acyl-carrier-protein] reductase (EC 1.1.1.100). Genes: EC844_10616 (A0A4R1XU97)
  a (3R)-hydroxyacyl-[ACP] + NADP(+) = a 3-oxoacyl-[ACP] + NADPH + H(+) [RHEA:17397]
Member: beta-ketoacyl-[acyl-carrier-protein] synthase I (EC 2.3.1.41). Genes: EC844_12727 (A0A4R1XFG4)
  a fatty acyl-[ACP] + malonyl-[ACP] + H(+) = a 3-oxoacyl-[ACP] + holo-[ACP] + CO2 [RHEA:22836]
  (3Z)-decenoyl-[ACP] + malonyl-[ACP] + H(+) = 3-oxo-(5Z)-dodecenoyl-[ACP] + holo-[ACP] + CO2 [RHEA:54940]
Other members. Genes: EC844_12226 (A0A4R1XGY8), acpP (EC844_12240, A0A4R1XJP1), EC844_12229 (A0A4R1XLV7), EC844_11345 (A0A4R1XW07), acpP (EC844_10615, A0A4R1Y762)

Pathway: fatty acid biosynthesis (lipid metabolism) in Acinetobacter calcoaceticus.
